MapMan bin: Lipid metabolism > fatty acid biosynthesis > endoplasmic reticulum-localized fatty acid elongase (FAE) system
Species: Physcomitrium patens
Database: MapMan bin assignment (PLAZA 5.0)
Identifier: 5.1.6
Parent bin: Lipid metabolism > fatty acid biosynthesis
Child terms with annotated genes: Lipid metabolism > fatty acid biosynthesis > endoplasmic reticulum-localized fatty acid elongase (FAE) system > fatty acid elongation complex (24)

Lipid metabolism > fatty acid biosynthesis > endoplasmic reticulum-localized fatty acid elongase (FAE) system > fatty acid elongation complex (24):
- LOC112295075 (very-long-chain (3R)-3-hydroxyacyl-CoA dehydratase PASTICCINO 2A)
- Pp3c9_19000
- LOC112285705 (3-ketoacyl-CoA synthase 11)
- LOC112277750 (3-ketoacyl-CoA synthase 4)
- LOC112292980 (fatty acid elongase 3-like)
- Pp3c15_22940
- Pp3c27_2450
- LOC112286436 (3-ketoacyl-CoA synthase 13)
- LOC112287776 (3-ketoacyl-CoA synthase 11)
- LOC112276381 (3-ketoacyl-CoA synthase 13)
- LOC112290473 (very-long-chain 3-oxoacyl-CoA reductase 1)
- LOC112294502 (uncharacterized LOC112294502)
- LOC112293200 (very-long-chain enoyl-CoA reductase)
- LOC112295738 (uncharacterized LOC112295738)
- LOC112283525 (3-ketoacyl-CoA synthase 4)
- LOC112289406 (3-ketoacyl-CoA synthase 11)
- Pp3c3_31430
- LOC112278676 (3-ketoacyl-CoA synthase 11)
- Pp3c4_2960
- LOC112291646 (3-ketoacyl-CoA synthase 4)
- LOC112274830 (uncharacterized LOC112274830)
- LOC112293489 (very-long-chain enoyl-CoA reductase)
- LOC112288060 (3-ketoacyl-CoA synthase 11)
- LOC112286144 (3-ketoacyl-CoA synthase 4)
